Organism: Citreimonas salinaria. Proteins placed by automatic annotation (unreviewed entries).

Sub-pathway: isopentenyl diphosphate from 1-deoxy-D-xylulose 5-phosphate
Step 1 of 6: 1-deoxy-D-xylulose-5-phosphate reductoisomerase (EC 1.1.1.267). Genes: dxr (SAMN05444340_102326, A0A1H3GGE4)
  2-C-methyl-D-erythritol 4-phosphate + NADP(+) = 1-deoxy-D-xylulose 5-phosphate + NADPH + H(+) [RHEA:13717]
Step 3 of 6: 4-(cytidine 5'-diphospho)-2-C-methyl-D-erythritol kinase (EC 2.7.1.148). Genes: ispE (SAMN05444340_10498, A0A1H3HQF1)
  4-CDP-2-C-methyl-D-erythritol + ATP = 4-CDP-2-C-methyl-D-erythritol 2-phosphate + ADP + H(+) [RHEA:18437]
Step 4 of 6: 2-C-methyl-D-erythritol 2,4-cyclodiphosphate synthase (EC 4.6.1.12); 2-C-methyl-D-erythritol 4-phosphate cytidylyltransferase (EC 2.7.7.60). Genes: ispDF (SAMN05444340_102209, A0A1H3GAI8)
  4-CDP-2-C-methyl-D-erythritol 2-phosphate = 2-C-methyl-D-erythritol 2,4-cyclic diphosphate + CMP [RHEA:23864]
  2-C-methyl-D-erythritol 4-phosphate + CTP + H(+) = 4-CDP-2-C-methyl-D-erythritol + diphosphate [RHEA:13429]
Step 5 of 6: (E)-4-hydroxy-3-methylbut-2-enyl-diphosphate synthase (flavodoxin) (EC 1.17.7.3). Genes: ispG (SAMN05444340_102282, A0A1H3GCT8)
  (2E)-4-hydroxy-3-methylbut-2-enyl diphosphate + oxidized [flavodoxin] + H2O + 2 H(+) = 2-C-methyl-D-erythritol 2,4-cyclic diphosphate + reduced [flavodoxin] [RHEA:43604]
Step 6 of 6: 4-hydroxy-3-methylbut-2-enyl diphosphate reductase (EC 1.17.7.4). Genes: ispH (SAMN05444340_101138, A0A1H3F4I1)
  isopentenyl diphosphate + 2 oxidized [2Fe-2S]-[ferredoxin] + H2O = (2E)-4-hydroxy-3-methylbut-2-enyl diphosphate + 2 reduced [2Fe-2S]-[ferredoxin] + 2 H(+) [RHEA:24488]
  dimethylallyl diphosphate + 2 oxidized [2Fe-2S]-[ferredoxin] + H2O = (2E)-4-hydroxy-3-methylbut-2-enyl diphosphate + 2 reduced [2Fe-2S]-[ferredoxin] + 2 H(+) [RHEA:24825]

Pathway: isopentenyl diphosphate biosynthesis via DXP pathway (isoprenoid biosynthesis) in Citreimonas salinaria.
